# Benzoate degradation - Robbsia andropogonis
KEGG pathway rand00362
Organism: Robbsia andropogonis (Prokaryotes > Bacteria > Betaproteobacteria > Robbsia)
The steps and any description are KEGG's general ones. This genome's genes are matched to them by orthology.
Only part of this genome's gene assignments is listed here.
Class: Metabolism > Xenobiotics biodegradation and metabolism

Reactions:
  2-Oxo-2,3-dihydrofuran-5-acetate => 3-Oxoadipate. 2-Oxo-2,3-dihydrofuran-5-acetate + H2O <=> 3-Oxoadipate (R02991, EC 3.1.1.24). Catalysed by 3-oxoadipate enol-lactonase / 4-carboxymuconolactone decarboxylase: pcaD (ACQUFY_19950).
  Cyclohexane-1-carboxylate => trans-4-Hydroxycyclohexanecarboxylate. Cyclohexane-1-carboxylate + 2 Reduced ferredoxin + Oxygen + 2 H+ <=> trans-4-Hydroxycyclohexanecarboxylate + 2 Oxidized ferredoxin + H2O (R13327, EC 1.14.15.40). Catalysed by ferredoxin, 2Fe-2S: fdx (ACQUFY_08715).
  4-Hydroxy-2-oxopentanoate => Acetaldehyde + Pyruvate. Acetaldehyde + Pyruvate <=> 4-Hydroxy-2-oxopentanoate (R00750, EC 4.1.3.39). Catalysed by 4-hydroxy 2-oxovalerate aldolase: dmpG (ACQUFY_19735).
  Acetaldehyde <=> Acetyl-CoA. Acetaldehyde + CoA + NAD+ <=> Acetyl-CoA + NADH + H+ (R00228, EC 1.2.1.10). Catalysed by acetaldehyde dehydrogenase: ACQUFY_19730.
  gamma-Oxalocrotonate => 2-Hydroxy-2,4-pentadienoate. gamma-Oxalocrotonate <=> 2-Hydroxy-2,4-pentadienoate + CO2 (R02602, EC 4.1.1.77). Catalysed by 2-oxo-3-hexenedioate decarboxylase: ACQUFY_19725.
  3-Oxoadipyl-CoA => Succinyl-CoA + Acetyl-CoA. Succinyl-CoA + Acetyl-CoA <=> CoA + 3-Oxoadipyl-CoA (R00829, EC 2.3.1.16, 2.3.1.174). Catalysed by acetyl-CoA acyltransferase: ACQUFY_15065; 3-oxoadipyl-CoA thiolase: pcaF (ACQUFY_18025).
  3,4-Dihydroxybenzoate => 3-Carboxy-cis,cis-muconate. 3,4-Dihydroxybenzoate + Oxygen <=> 3-Carboxy-cis,cis-muconate (R01631, EC 1.13.11.3). Catalysed by protocatechuate 3,4-dioxygenase, alpha subunit: pcaG (ACQUFY_19930); protocatechuate 3,4-dioxygenase, beta subunit: pcaH (ACQUFY_19935).
  2-Carboxy-2,5-dihydro-5-oxofuran-2-acetate <=> 2-Oxo-2,3-dihydrofuran-5-acetate. 2-Carboxy-2,5-dihydro-5-oxofuran-2-acetate <=> 2-Oxo-2,3-dihydrofuran-5-acetate + CO2 (R03470, EC 4.1.1.44). Catalysed by 3-oxoadipate enol-lactonase / 4-carboxymuconolactone decarboxylase: pcaD.
  3-Oxopimeloyl-CoA => Glutaryl-CoA. 3-Oxopimeloyl-CoA + CoA <=> Glutaryl-CoA + Acetyl-CoA (R05586, EC 2.3.1.16). Catalysed by acetyl-CoA acyltransferase: ACQUFY_15065.
  Acetoacetyl-CoA => Acetyl-CoA. 2 Acetyl-CoA <=> CoA + Acetoacetyl-CoA (R00238, EC 2.3.1.16, 2.3.1.9). Catalysed by acetyl-CoA C-acetyltransferase: ACQUFY_09955; acetyl-CoA acyltransferase: ACQUFY_15065.
